# RNA biosynthesis > RNA polymerase II-dependent transcription > transcription initiation > TFIIa basal transcription factor heterodimer > large subunit

Organism: Ceratophyllum demersum
Source: MapMan bin assignment (PLAZA 5.0)

Genes assigned to this bin (2):
- CDE05G1682
- CDE08G0741

Identifier: 15.3.3.1.1
Parent bin: RNA biosynthesis > RNA polymerase II-dependent transcription > transcription initiation > TFIIa basal transcription factor heterodimer
